Thymidylate biosynthesis in Sutterella megalosphaeroides 6FBBBH3

Genome GCF_003609995.1 (Betaproteobacteria); 4 of 7 orthologous groups present.

- NrdD, Anaerobic ribonucleoside-triphosphate reductase (COG1328; EC 1.1.98.6): S6FBBBH3_RS05735 (WP_120176837.1, 720 aa), S6FBBBH3_RS08955 (WP_120177420.1, 675 aa)
  a ribonucleoside 5'-triphosphate + formate + H(+) = a 2'-deoxyribonucleoside 5'-triphosphate + CO2 + H2O
- Dut, dUTP pyrophosphatase (dUTPase) (COG0756; EC 3.6.1.23): S6FBBBH3_RS03090 (WP_120176365.1, 148 aa)
  dUTP + H2O = dUMP + diphosphate + H(+)
- ThyA, Thymidylate synthase (COG0207; EC 2.1.1.45): S6FBBBH3_RS09550 (WP_232008861.1, 257 aa)
  dUMP + (6R)-5,10-methylene-5,6,7,8-tetrahydrofolate = 7,8-dihydrofolate + dTMP
- Tmk, Thymidylate kinase (COG0125; EC 2.7.4.9): S6FBBBH3_RS08020 (WP_120177252.1, 202 aa)
  dTMP + ATP = dTDP + ADP
Not found in this genome: Dcd (COG0717), Dut2 (COG4508), ThyX (COG1351)
